Organism: Carboxydocella thermautotrophica. Proteins placed by automatic annotation (unreviewed entries).

Sub-pathway: S-adenosyl-L-methionine from L-methionine
Step 1 of 1: methionine adenosyltransferase (EC 2.5.1.6). Genes: metK (CFE_1121, A0A2R4MZM3), metK (CFE_2572, A0A2R4N3R0)
  L-methionine + ATP + H2O = S-adenosyl-L-methionine + phosphate + diphosphate [RHEA:21080]

Pathway: S-adenosyl-L-methionine biosynthesis (amino-acid biosynthesis) in Carboxydocella thermautotrophica.
